# Biosynthesis of various other secondary metabolites - Actinokineospora sp. UTMC 2448
KEGG pathway actu00997
Organism: Actinokineospora sp. UTMC 2448 (Prokaryotes > Bacteria > Actinomycetota > Actinokineospora)
Derived from the reference map by orthology, which does not show that the pathway is active here.
Class: Metabolism > Biosynthesis of other secondary metabolites

[Grixazone biosynthesis, aspartate 4-semialdehyde => grixazone B (module M00905, partly present)]
(1) L-Aspartate 4-semialdehyde => 2-Amino-4,5-dihydroxy-6-oxo-7-(phosphooxy)heptanoate. 2-Amino-4,5-dihydroxy-6-oxo-7-(phosphooxy)heptanoate <=> Glycerone phosphate + L-Aspartate 4-semialdehyde (R10673, EC 4.1.2.56). Catalysed by 2-amino-4,5-dihydroxy-6-oxo-7-(phosphooxy)heptanoate synthase: griI (Actkin_05213).
(2) 2-Amino-4,5-dihydroxy-6-oxo-7-(phosphooxy)heptanoate => 3-Amino-4-hydroxybenzoate. 2-Amino-4,5-dihydroxy-6-oxo-7-(phosphooxy)heptanoate <=> 3-Amino-4-hydroxybenzoate + Orthophosphate + 2 H2O (R10469, EC 4.1.99.20). Catalysed by 3-amino-4-hydroxybenzoic acid synthase: griH (Actkin_05212).
(3) 3-Amino-4-hydroxybenzoate => Grixazone B. Reaction R10720. No gene is listed for this step.

[Further reactions]
Dimethylallyl diphosphate + Isopentenyl diphosphate <=> Diphosphate + Geranyl diphosphate (R01658, EC 2.5.1.1). Catalysed by geranylgeranyl diphosphate synthase, type I: Actkin_01606, Actkin_02217, Actkin_03773, Actkin_05334.
Geranyl diphosphate + Isopentenyl diphosphate <=> Diphosphate + trans,trans-Farnesyl diphosphate (R02003, EC 2.5.1.10). Catalysed by geranylgeranyl diphosphate synthase, type I: Actkin_01606, Actkin_02217, Actkin_03773, Actkin_05334.
trans,trans-Farnesyl diphosphate + Isopentenyl diphosphate <=> Diphosphate + Geranylgeranyl diphosphate (R02061, EC 2.5.1.29). Catalysed by geranylgeranyl diphosphate synthase, type I: Actkin_01606, Actkin_02217, Actkin_03773, Actkin_05334.
